# Protein biosynthesis > ribosome biogenesis > small ribosomal subunit (SSU) > SSU processome > pre-40S ribosomal subunit nuclear assembly > UtpC module

Organism: Aquilegia oxysepala
Source: MapMan bin assignment (PLAZA 5.0)

Protein biosynthesis > ribosome biogenesis > small ribosomal subunit (SSU) > SSU processome > pre-40S ribosomal subunit nuclear assembly > UtpC module > assembly factor (UTP22) (1):
Aqoxy6G01122

Protein biosynthesis > ribosome biogenesis > small ribosomal subunit (SSU) > SSU processome > pre-40S ribosomal subunit nuclear assembly > UtpC module > assembly factor (RRP7) (1):
Aqoxy3G00614

Identifier: 17.1.3.2.1.4
Parent bin: Protein biosynthesis > ribosome biogenesis > small ribosomal subunit (SSU) > SSU processome > pre-40S ribosomal subunit nuclear assembly
Child terms with annotated genes: Protein biosynthesis > ribosome biogenesis > small ribosomal subunit (SSU) > SSU processome > pre-40S ribosomal subunit nuclear assembly > UtpC module > assembly factor (UTP22) (1); Protein biosynthesis > ribosome biogenesis > small ribosomal subunit (SSU) > SSU processome > pre-40S ribosomal subunit nuclear assembly > UtpC module > assembly factor (RRP7) (1)
